A KEGG organism pathway
Organism: Methylocella silvestris (Prokaryotes > Bacteria > Alphaproteobacteria > Methylocella)
The steps and any description are KEGG's general ones. This genome's genes are matched to them by orthology.

[Reaction sequence 1 (genes listed for only part of it)]
1. CO2 + D-Ribulose 1,5-bisphosphate => 3-Phospho-D-glycerate. D-Ribulose 1,5-bisphosphate + CO2 + H2O <=> 2 3-Phospho-D-glycerate (R00024, EC 4.1.1.39). Catalysed by ribulose-bisphosphate carboxylase large chain: Msil_1195; ribulose-bisphosphate carboxylase small chain: Msil_1196.
2. 3-Phospho-D-glycerate => 3-Phospho-D-glyceroyl phosphate. ATP + 3-Phospho-D-glycerate <=> ADP + 3-Phospho-D-glyceroyl phosphate (R01512, EC 2.7.2.3). Catalysed by phosphoglycerate kinase: Msil_2283.
3. 3-Phospho-D-glyceroyl phosphate => D-Glyceraldehyde 3-phosphate. D-Glyceraldehyde 3-phosphate + Orthophosphate + NAD+ <=> 3-Phospho-D-glyceroyl phosphate + NADH + H+ (R01061, EC 1.2.1.12). Catalysed by glyceraldehyde 3-phosphate dehydrogenase (phosphorylating): Msil_2282.
4. D-Glyceraldehyde 3-phosphate <=> Glycerone phosphate (R01015, EC 5.3.1.1). Catalysed by triosephosphate isomerase (TIM): Msil_0508.
5. D-Glyceraldehyde 3-phosphate + Glycerone phosphate => D-Fructose 1,6-bisphosphate. D-Fructose 1,6-bisphosphate <=> Glycerone phosphate + D-Glyceraldehyde 3-phosphate (R01068, EC 4.1.2.13). Catalysed by fructose-bisphosphate aldolase, class II: Msil_1194.
6. D-Fructose 1,6-bisphosphate => D-Fructose 6-phosphate. D-Fructose 1,6-bisphosphate + H2O <=> D-Fructose 6-phosphate + Orthophosphate (R00762, EC 3.1.3.11). Catalysed by fructose-1,6-bisphosphatase I: Msil_1191.
7. D-Fructose 6-phosphate + D-Glyceraldehyde 3-phosphate <=> D-Erythrose 4-phosphate + D-Xylulose 5-phosphate (R01067, EC 2.2.1.1). Catalysed by transketolase: Msil_1193.
8. D-Erythrose 4-phosphate + Glycerone phosphate => Sedoheptulose 1,7-bisphosphate. Sedoheptulose 1,7-bisphosphate <=> Glycerone phosphate + D-Erythrose 4-phosphate (R01829, EC 4.1.2.13). Catalysed by fructose-bisphosphate aldolase, class II: Msil_1194.
9. From the product of step 7: D-Erythrose 4-phosphate + D-Fructose 6-phosphate => Sedoheptulose 7-phosphate + D-Glyceraldehyde 3-phosphate. Sedoheptulose 7-phosphate + D-Glyceraldehyde 3-phosphate <=> D-Erythrose 4-phosphate + D-Fructose 6-phosphate (R08575, EC 2.2.1.2). Catalysed by transaldolase: Msil_0822.
10. From the product of step 8: Sedoheptulose 1,7-bisphosphate => Sedoheptulose 7-phosphate. Reaction R01845. No gene is listed for this step.
11. Sedoheptulose 7-phosphate + D-Glyceraldehyde 3-phosphate <=> D-Ribose 5-phosphate + D-Xylulose 5-phosphate (R01641, EC 2.2.1.1). Catalysed by transketolase: Msil_1193.
12. D-Ribose 5-phosphate <=> D-Ribulose 5-phosphate (R01056, EC 5.3.1.6). Catalysed by ribose 5-phosphate isomerase A: Msil_0120.
13. From the product of step 11: D-Xylulose 5-phosphate => D-Ribulose 5-phosphate. D-Ribulose 5-phosphate <=> D-Xylulose 5-phosphate (R01529, EC 5.1.3.1). Catalysed by ribulose-phosphate 3-epimerase: Msil_1198.
14. D-Ribulose 5-phosphate => D-Ribulose 1,5-bisphosphate. ATP + D-Ribulose 5-phosphate <=> ADP + D-Ribulose 1,5-bisphosphate (R01523, EC 2.7.1.19). Catalysed by phosphoribulokinase: Msil_1192.

[Reaction sequence 2]
1. Phosphoenolpyruvate + CO2 => Oxaloacetate. Orthophosphate + Oxaloacetate <=> H2O + Phosphoenolpyruvate + CO2 (R00345, EC 4.1.1.31). Catalysed by phosphoenolpyruvate carboxylase: Msil_1819, Msil_1718.
2. Oxaloacetate => (S)-Malate. (S)-Malate + NAD+ <=> Oxaloacetate + NADH + H+ (R00342, EC 1.1.1.37). Catalysed by malate dehydrogenase: Msil_2501.

[Reaction sequence 3]
1. (S)-Malate <=> Pyruvate + CO2. (S)-Malate + NADP+ <=> Pyruvate + CO2 + NADPH + H+ (R00216, EC 1.1.1.40). Catalysed by malate dehydrogenase (oxaloacetate-decarboxylating)(NADP+): Msil_0083.
2. Pyruvate => Phosphoenolpyruvate. ATP + Pyruvate + Orthophosphate <=> AMP + Phosphoenolpyruvate + Diphosphate (R00206, EC 2.7.9.1). Catalysed by pyruvate, orthophosphate dikinase: Msil_3442, Msil_0716, Msil_1615.

[Further reactions]
* Oxaloacetate => Phosphoenolpyruvate. ATP + Oxaloacetate <=> ADP + Phosphoenolpyruvate + CO2 (R00341, EC 4.1.1.49). Catalysed by phosphoenolpyruvate carboxykinase (ATP): Msil_1375.

Name of this pathway: Carbon fixation in photosynthetic organisms - Methylocella silvestris
KEGG pathway msl00710
Class: Metabolism > Energy metabolism

[Modules complete in this genome]
* CAM (Crassulacean acid metabolism), dark (M00168)
* Reductive pentose phosphate cycle (Calvin cycle) (M00165)
* CAM (Crassulacean acid metabolism), light (M00169)
